Pathway: Valine, leucine and isoleucine biosynthesis - Rhizobium tropici
KEGG pathway rtr00290
Organism: Rhizobium tropici (Prokaryotes > Bacteria > Alphaproteobacteria > Rhizobium)
Derived from the reference map by orthology, which does not show that the pathway is active here.
Class: Metabolism > Amino acid metabolism

[Valine/isoleucine biosynthesis, pyruvate => valine / 2-oxobutanoate => isoleucine (module M00019, complete in this genome)]
Step 1: Pyruvate => (S)-2-Acetolactate. (S)-2-Acetolactate + CO2 <=> 2 Pyruvate (R00226, EC 2.2.1.6). Catalysed by acetolactate synthase I/II/III large subunit: ilvB (RTCIAT899_CH11020), RTCIAT899_CH11520, RTCIAT899_PC01065, RTCIAT899_PC01655, RTCIAT899_PC09370; acetolactate synthase I/III small subunit: ilvN (RTCIAT899_CH11015).
Step 2: (S)-2-Acetolactate <=> 3-Hydroxy-3-methyl-2-oxobutanoic acid (R05071, EC 1.1.1.86). Catalysed by ketol-acid reductoisomerase: ilvC (RTCIAT899_CH10885).
Step 3: 3-Hydroxy-3-methyl-2-oxobutanoic acid <=> (R)-2,3-Dihydroxy-3-methylbutanoate. (R)-2,3-Dihydroxy-3-methylbutanoate + NADP+ <=> 3-Hydroxy-3-methyl-2-oxobutanoic acid + NADPH + H+ (R04440, EC 1.1.1.86). Catalysed by ketol-acid reductoisomerase: ilvC.
  Alternative to steps 2-3: (S)-2-Acetolactate => (R)-2,3-Dihydroxy-3-methylbutanoate. (R)-2,3-Dihydroxy-3-methylbutanoate + NADP+ <=> (S)-2-Acetolactate + NADPH + H+ (R04439, EC 1.1.1.86). Catalysed by ketol-acid reductoisomerase: ilvC.
Step 4: (R)-2,3-Dihydroxy-3-methylbutanoate => 3-Methyl-2-oxobutanoic acid. (R)-2,3-Dihydroxy-3-methylbutanoate <=> 3-Methyl-2-oxobutanoic acid + H2O (R04441, EC 4.2.1.9). Catalysed by dihydroxy-acid dehydratase: ilvD (RTCIAT899_CH07580).
Step 5: 3-Methyl-2-oxobutanoic acid => L-Valine. L-Valine + 2-Oxoglutarate <=> 3-Methyl-2-oxobutanoic acid + L-Glutamate (R01214, EC 2.6.1.42). Catalysed by branched-chain amino acid aminotransferase: RTCIAT899_CH05165, ilvE (RTCIAT899_CH15015).
Step 6: New starting compound: 2-Oxobutanoate => (S)-2-Aceto-2-hydroxybutanoate. Pyruvate + 2-Oxobutanoate <=> (S)-2-Aceto-2-hydroxybutanoate + CO2 (R08648, EC 2.2.1.6). Catalysed by acetolactate synthase I/II/III large subunit: ilvB, RTCIAT899_CH11520, RTCIAT899_PC01065, RTCIAT899_PC01655, RTCIAT899_PC09370; acetolactate synthase I/III small subunit: ilvN.
Step 7: (S)-2-Aceto-2-hydroxybutanoate <=> (R)-3-Hydroxy-3-methyl-2-oxopentanoate (R05069, EC 1.1.1.86). Catalysed by ketol-acid reductoisomerase: ilvC.
Step 8: (R)-3-Hydroxy-3-methyl-2-oxopentanoate <=> (R)-2,3-Dihydroxy-3-methylpentanoate. (R)-2,3-Dihydroxy-3-methylpentanoate + NADP+ <=> (R)-3-Hydroxy-3-methyl-2-oxopentanoate + NADPH + H+ (R05068, EC 1.1.1.86). Catalysed by ketol-acid reductoisomerase: ilvC.
Step 9: (R)-2,3-Dihydroxy-3-methylpentanoate => (S)-3-Methyl-2-oxopentanoic acid. (R)-2,3-Dihydroxy-3-methylpentanoate <=> (S)-3-Methyl-2-oxopentanoic acid + H2O (R05070, EC 4.2.1.9). Catalysed by dihydroxy-acid dehydratase: ilvD.
Step 10: (S)-3-Methyl-2-oxopentanoic acid => L-Isoleucine. L-Isoleucine + 2-Oxoglutarate <=> (S)-3-Methyl-2-oxopentanoic acid + L-Glutamate (R02199, EC 2.6.1.42). Catalysed by branched-chain amino acid aminotransferase: RTCIAT899_CH05165, ilvE.

[Leucine biosynthesis, 2-oxoisovalerate => 2-oxoisocaproate (module M00432, complete in this genome)]
Step 1: 3-Methyl-2-oxobutanoic acid + Acetyl-CoA => alpha-Isopropylmalate. alpha-Isopropylmalate + CoA <=> Acetyl-CoA + 3-Methyl-2-oxobutanoic acid + H2O (R01213, EC 2.3.3.13). Catalysed by 2-isopropylmalate synthase: RTCIAT899_CH05965, leuA (RTCIAT899_CH12890), RTCIAT899_PC09375.
Step 2: alpha-Isopropylmalate <=> (2R,3S)-3-Isopropylmalate. alpha-Isopropylmalate <=> 2-Isopropylmaleate + H2O (R03968, EC 4.2.1.33). Catalysed by 3-isopropylmalate/(R)-2-methylmalate dehydratase large subunit: leuC (RTCIAT899_CH17215); 3-isopropylmalate/(R)-2-methylmalate dehydratase small subunit: leuD (RTCIAT899_CH18565). Then: (2R,3S)-3-Isopropylmalate <=> 2-Isopropylmaleate + H2O (R04001, EC 4.2.1.33). Catalysed by 3-isopropylmalate/(R)-2-methylmalate dehydratase large subunit: leuC; 3-isopropylmalate/(R)-2-methylmalate dehydratase small subunit: leuD.
Step 3: (2R,3S)-3-Isopropylmalate => 4-Methyl-2-oxopentanoate. (2R,3S)-3-Isopropylmalate + NAD+ <=> (2S)-2-Isopropyl-3-oxosuccinate + NADH + H+ (R04426, EC 1.1.1.85). Catalysed by 3-isopropylmalate dehydrogenase: leuB (RTCIAT899_CH18580). Then: 4-Methyl-2-oxopentanoate + CO2 <=> (2S)-2-Isopropyl-3-oxosuccinate (R01652). Non-enzymatic.

[Isoleucine biosynthesis, pyruvate => 2-oxobutanoate (module M00535, partly present)]
Step 1: Pyruvate => (R)-2-Methylmalate. Reaction R07399. No gene is listed for this step.
Step 2: (R)-2-Methylmalate => 2-Methylmaleate. (R)-2-Methylmalate <=> 2-Methylmaleate + H2O (R03896, EC 4.2.1.35). Catalysed by 3-isopropylmalate/(R)-2-methylmalate dehydratase large subunit: leuC; 3-isopropylmalate/(R)-2-methylmalate dehydratase small subunit: leuD.
Step 3: 2-Methylmaleate => D-erythro-3-Methylmalate. 2-Methylmaleate + H2O <=> D-erythro-3-Methylmalate (R03898, EC 4.2.1.35). Catalysed by 3-isopropylmalate/(R)-2-methylmalate dehydratase large subunit: leuC; 3-isopropylmalate/(R)-2-methylmalate dehydratase small subunit: leuD.
Step 4: D-erythro-3-Methylmalate => 2-Oxobutanoate. 2-Oxobutanoate + CO2 + NADH + H+ <=> D-erythro-3-Methylmalate + NAD+ (R00994, EC 1.1.1.85). Catalysed by 3-isopropylmalate dehydrogenase: leuB.

[Further reactions]
  L-Threonine => 2-Oxobutanoate. L-Threonine <=> 2-Oxobutanoate + Ammonia (R00996, EC 4.3.1.19). Catalysed by threonine dehydratase: ilvA (RTCIAT899_CH07695), RTCIAT899_CH09795, RTCIAT899_CH14955, eutB2 (RTCIAT899_PB01885), eutB1 (RTCIAT899_PC08150).
  L-Leucine <=> 4-Methyl-2-oxopentanoate. L-Leucine + 2-Oxoglutarate <=> 4-Methyl-2-oxopentanoate + L-Glutamate (R01090, EC 2.6.1.42). Catalysed by branched-chain amino acid aminotransferase: RTCIAT899_CH05165, ilvE.

[Compounds on the reference map, across all species]
Pyruvate; Acetyl-CoA; 2-Oxobutanoate; L-Leucine; 3-Methyl-2-oxobutanoic acid; L-Valine; L-Threonine; 4-Methyl-2-oxopentanoate; L-Isoleucine; (S)-3-Methyl-2-oxopentanoic acid; 2-Methylmaleate; alpha-Isopropylmalate; (R)-2-Methylmalate; 2-Isopropylmaleate; 3-Hydroxy-3-methyl-2-oxobutanoic acid; (2S)-2-Isopropyl-3-oxosuccinate; (R)-2,3-Dihydroxy-3-methylbutanoate; (2R,3S)-3-Isopropylmalate; (S)-2-Aceto-2-hydroxybutanoate; (R)-2,3-Dihydroxy-3-methylpentanoate; (S)-2-Acetolactate; D-erythro-3-Methylmalate; (R)-3-Hydroxy-3-methyl-2-oxopentanoate

[Modules complete in this genome]
  Valine/isoleucine biosynthesis, pyruvate => valine / 2-oxobutanoate => isoleucine (M00019)
  Isoleucine biosynthesis, threonine => 2-oxobutanoate => isoleucine (M00570)
  Leucine biosynthesis, 2-oxoisovalerate => 2-oxoisocaproate (M00432)

[Related pathways]
  Glycine, serine and threonine metabolism; Valine, leucine and isoleucine degradation; Pyruvate metabolism
